# Lipoic acid metabolism - Pirellulimonas nuda
KEGG pathway pnd00785
Organism: Pirellulimonas nuda (Prokaryotes > Bacteria > Planctomycetota > Pirellulimonas)
Projected from a reference pathway through KEGG orthologs, so not all of it need apply to this organism.
Class: Metabolism > Metabolism of cofactors and vitamins

Pyruvate oxidation, pyruvate => acetyl-CoA (module M00307, complete in this genome):
1. Pyruvate + Thiamin diphosphate => 2-(alpha-Hydroxyethyl)thiamine diphosphate. Pyruvate + Thiamin diphosphate <=> 2-(alpha-Hydroxyethyl)thiamine diphosphate + CO2 (R00014, EC 1.2.4.1). Catalysed by pyruvate dehydrogenase E1 component: aceE (Pla175_00920).
2. 2-(alpha-Hydroxyethyl)thiamine diphosphate + Enzyme N6-(lipoyl)lysine <=> [Dihydrolipoyllysine-residue acetyltransferase] S-acetyldihydrolipoyllysine + Thiamin diphosphate (R03270, EC 1.2.4.1). Catalysed by pyruvate dehydrogenase E1 component: aceE.
3. [Dihydrolipoyllysine-residue acetyltransferase] S-acetyldihydrolipoyllysine => Acetyl-CoA + Enzyme N6-(dihydrolipoyl)lysine. Acetyl-CoA + Enzyme N6-(dihydrolipoyl)lysine <=> CoA + [Dihydrolipoyllysine-residue acetyltransferase] S-acetyldihydrolipoyllysine (R02569, EC 2.3.1.12). Catalysed by pyruvate dehydrogenase E2 component (dihydrolipoyllysine-residue acetyltransferase): pdhC (Pla175_00930).
Alternative to steps 1-3: Pyruvate => Acetyl-CoA. Pyruvate + CoA + NAD+ <=> Acetyl-CoA + CO2 + NADH + H+ (R00209, EC 1.2.1.104). Catalysed by pyruvate dehydrogenase E1 component: aceE; dihydrolipoyl dehydrogenase: lpdA (Pla175_00910), lpd3 (Pla175_08850); pyruvate dehydrogenase E2 component (dihydrolipoyllysine-residue acetyltransferase): pdhC. Alternatively: 2 Reduced ferredoxin + Acetyl-CoA + CO2 + 2 H+ <=> 2 Oxidized ferredoxin + Pyruvate + CoA (R01196, EC 1.2.7.1). Catalysed by pyruvate-ferredoxin/flavodoxin oxidoreductase: nifJ (Pla175_23330). Alternatively: Pyruvate + CoA + Oxidized flavodoxin <=> Acetyl-CoA + CO2 + Reduced flavodoxin (R10866, EC 1.2.8.1). Catalysed by pyruvate-ferredoxin/flavodoxin oxidoreductase: nifJ.
4. Enzyme N6-(dihydrolipoyl)lysine <=> Enzyme N6-(lipoyl)lysine. Enzyme N6-(dihydrolipoyl)lysine + NAD+ <=> Enzyme N6-(lipoyl)lysine + NADH + H+ (R07618, EC 1.8.1.4). Catalysed by dihydrolipoyl dehydrogenase: lpdA, lpd3.

Glycine cleavage system (module M00621, complete in this genome):
1. Glycine + Lipoylprotein <=> [Protein]-S8-aminomethyldihydrolipoyllysine + CO2 (R03425, EC 1.4.4.2). Catalysed by glycine cleavage system P protein (glycine dehydrogenase) subunit 1: gcvPA (Pla175_08570); glycine cleavage system P protein (glycine dehydrogenase) subunit 2: gcvPB (Pla175_08580).
2. [Protein]-S8-aminomethyldihydrolipoyllysine + Tetrahydrofolate <=> Dihydrolipoylprotein + 5,10-Methylenetetrahydrofolate + Ammonia (R04125, EC 2.1.2.10). Catalysed by glycine cleavage system T protein (aminomethyltransferase): gcvT (Pla175_08550).
3. Dihydrolipoylprotein <=> Lipoylprotein. Dihydrolipoylprotein + NAD+ <=> Lipoylprotein + NADH + H+ (R03815, EC 1.8.1.4). Catalysed by dihydrolipoyl dehydrogenase: lpdA, lpd3.
4. From the substrate of step 2: Glycine + Tetrahydrofolate => Ammonia + 5,10-Methylenetetrahydrofolate. Glycine + Tetrahydrofolate + NAD+ <=> 5,10-Methylenetetrahydrofolate + Ammonia + CO2 + NADH + H+ (R01221, EC 1.4.1.27). Catalysed by glycine cleavage system P protein (glycine dehydrogenase) subunit 1: gcvPA; glycine cleavage system P protein (glycine dehydrogenase) subunit 2: gcvPB; dihydrolipoyl dehydrogenase: lpdA, lpd3; glycine cleavage system T protein (aminomethyltransferase): gcvT; glycine cleavage system H protein: gcvH (Pla175_08560).

Lipoic acid biosynthesis, plants and bacteria, octanoyl-ACP => dihydrolipoyl-E2/H (module M00881, partly present):
1. Octanoyl-[acp] => [Lipoyl-carrier protein E2]-N6-octanoyl-L-lysine. Reaction R12427. No gene is listed for this step.
2. [Lipoyl-carrier protein E2]-N6-octanoyl-L-lysine => Enzyme N6-(dihydrolipoyl)lysine. [Lipoyl-carrier protein E2]-N6-octanoyl-L-lysine + [Fe-S] cluster scaffold protein carrying a [4Fe-4S]2+ cluster + 2 S-Adenosyl-L-methionine + 2 Reduced [2Fe-2S] ferredoxin + 8 H+ <=> Enzyme N6-(dihydrolipoyl)lysine + [Fe-S] cluster scaffold protein + 2 Hydrogen sulfide + 4 Fe2+ + 2 L-Methionine + 2 5'-Deoxyadenosine + 2 Oxidized [2Fe-2S] ferredoxin (R12423, EC 2.8.1.8). Catalysed by lipoyl synthase: lipA (Pla175_33210).
3. From the substrate of step 1: Octanoyl-[acp] => [Glycine cleavage system H]-N6-octanoyl-L-lysine. Reaction R12428. No gene is listed for this step.
4. [Glycine cleavage system H]-N6-octanoyl-L-lysine => Dihydrolipoylprotein. [Glycine cleavage system H]-N6-octanoyl-L-lysine + [Fe-S] cluster scaffold protein carrying a [4Fe-4S]2+ cluster + 2 S-Adenosyl-L-methionine + 2 Reduced [2Fe-2S] ferredoxin + 8 H+ <=> Dihydrolipoylprotein + [Fe-S] cluster scaffold protein + 2 Hydrogen sulfide + 4 Fe2+ + 2 L-Methionine + 2 5'-Deoxyadenosine + 2 Oxidized [2Fe-2S] ferredoxin (R12424, EC 2.8.1.8). Catalysed by lipoyl synthase: lipA.

Further reactions:
2-Oxoglutarate + Thiamin diphosphate => 3-Carboxy-1-hydroxypropyl-ThPP. 2-Oxoglutarate + Thiamin diphosphate <=> 3-Carboxy-1-hydroxypropyl-ThPP + CO2 (R00621, EC 1.2.4.2). Catalysed by 2-oxoglutarate dehydrogenase E1 component: sucA (Pla175_08870).
3-Carboxy-1-hydroxypropyl-ThPP + Enzyme N6-(lipoyl)lysine <=> [Dihydrolipoyllysine-residue succinyltransferase] S-succinyldihydrolipoyllysine + Thiamin diphosphate (R03316, EC 1.2.4.2). Catalysed by 2-oxoglutarate dehydrogenase E1 component: sucA.
[Dihydrolipoyllysine-residue succinyltransferase] S-glutaryldihydrolipoyllysine => Enzyme N6-(dihydrolipoyl)lysine + Glutaryl-CoA. Glutaryl-CoA + Enzyme N6-(dihydrolipoyl)lysine <=> CoA + [Dihydrolipoyllysine-residue succinyltransferase] S-glutaryldihydrolipoyllysine (R02571, EC 2.3.1.61). Catalysed by 2-oxoglutarate dehydrogenase E2 component (dihydrolipoamide succinyltransferase): sucB (Pla175_08860).
[Dihydrolipoyllysine-residue succinyltransferase] S-succinyldihydrolipoyllysine => Succinyl-CoA + Enzyme N6-(dihydrolipoyl)lysine. Succinyl-CoA + Enzyme N6-(dihydrolipoyl)lysine <=> CoA + [Dihydrolipoyllysine-residue succinyltransferase] S-succinyldihydrolipoyllysine (R02570, EC 2.3.1.61). Catalysed by 2-oxoglutarate dehydrogenase E2 component (dihydrolipoamide succinyltransferase): sucB.
(R)-Lipoate => Lipoyl-AMP. ATP + (R)-Lipoate <=> Diphosphate + Lipoyl-AMP (R07770, EC 6.3.1.20). Catalysed by lipoate---protein ligase: lplA (Pla175_05720), lipM (Pla175_08590).
Octanoic acid => [Lipoyl-carrier protein E2]-N6-octanoyl-L-lysine. ATP + Octanoic acid + Lipoyl-carrier protein E2 <=> [Lipoyl-carrier protein E2]-N6-octanoyl-L-lysine + AMP + Diphosphate (R12429, EC 6.3.1.20). Catalysed by lipoate---protein ligase: lplA, lipM.
(R)-Lipoate => Lipoylprotein. ATP + (R)-Lipoate + Glycine cleavage system H <=> Lipoylprotein + AMP + Diphosphate (R12433, EC 6.3.1.20). Catalysed by lipoate---protein ligase: lplA, lipM.
Dihydrolipoate => Dihydrolipoyl-AMP. ATP + Dihydrolipoate <=> Dihydrolipoyl-AMP + Diphosphate (R12434). Catalysed by lipoate---protein ligase: lplA, lipM.
(R)-Lipoate => Enzyme N6-(lipoyl)lysine. ATP + (R)-Lipoate + Lipoyl-carrier protein E2 <=> Enzyme N6-(lipoyl)lysine + AMP + Diphosphate (R12449, EC 6.3.1.20). Catalysed by lipoate---protein ligase: lplA, lipM.

Modules complete in this genome:
Glycine cleavage system (M00621)
Pyruvate oxidation, pyruvate => acetyl-CoA (M00307)
